L-lysine biosynthesis via DAP pathway in Hydrococcus rivularis NIES-593

Class: Amino-acid biosynthesis. Proteins placed by automatic annotation (unreviewed entries).

Sub-pathway: (S)-tetrahydrodipicolinate from L-aspartate
Step 1 of 4: aspartate kinase (EC 2.7.2.4). Genes: NIES593_18165 (A0A1U7HAQ1)
  L-aspartate + ATP = 4-phospho-L-aspartate + ADP [RHEA:23776]
Step 2 of 4: aspartate-semialdehyde dehydrogenase (EC 1.2.1.11). Genes: asd (NIES593_15695, A0A1U7HD21)
  L-aspartate 4-semialdehyde + phosphate + NADP(+) = 4-phospho-L-aspartate + NADPH + H(+) [RHEA:24284]
Step 3 of 4: 4-hydroxy-tetrahydrodipicolinate synthase (EC 4.3.3.7). Genes: dapA (NIES593_15690, A0A1U7HCY2)
  L-aspartate 4-semialdehyde + pyruvate = (2S,4S)-4-hydroxy-2,3,4,5-tetrahydrodipicolinate + H2O + H(+) [RHEA:34171]
Step 4 of 4: 4-hydroxy-tetrahydrodipicolinate reductase (EC 1.17.1.8). Genes: dapB (NIES593_20610, A0A1U7H8T1)
  (S)-2,3,4,5-tetrahydrodipicolinate + NADP(+) + H2O = (2S,4S)-4-hydroxy-2,3,4,5-tetrahydrodipicolinate + NADPH + H(+) [RHEA:35331]
  (S)-2,3,4,5-tetrahydrodipicolinate + NAD(+) + H2O = (2S,4S)-4-hydroxy-2,3,4,5-tetrahydrodipicolinate + NADH + H(+) [RHEA:35323]

Sub-pathway: LL-2,6-diaminopimelate from (S)-tetrahydrodipicolinate (aminotransferase route)
Step 1 of 1: LL-diaminopimelate aminotransferase (EC 2.6.1.83). Genes: dapL (NIES593_22505, A0A1U7H771)
  (2S,6S)-2,6-diaminopimelate + 2-oxoglutarate = (S)-2,3,4,5-tetrahydrodipicolinate + L-glutamate + H2O + H(+) [RHEA:23988]

Sub-pathway: DL-2,6-diaminopimelate from LL-2,6-diaminopimelate
Step 1 of 1: diaminopimelate epimerase (EC 5.1.1.7). Genes: dapF (NIES593_11115, A0A1U7HHG3)
  (2S,6S)-2,6-diaminopimelate = meso-2,6-diaminopimelate [RHEA:15393]

Sub-pathway: L-lysine from DL-2,6-diaminopimelate
Step 1 of 1: diaminopimelate decarboxylase (EC 4.1.1.20). Genes: lysA (NIES593_14785, A0A1U7HDT1)
  meso-2,6-diaminopimelate + H(+) = L-lysine + CO2 [RHEA:15101]
